Organism: Neodiprion lecontei. Proteins placed by automatic annotation (unreviewed entries).

Sub-pathway: (S)-lactate from pyruvate
Step 1 of 1: L-lactate dehydrogenase (EC 1.1.1.27). Genes: LOC107218585 (A0A6J0BAM3), LOC107226992 (A0A6J0CAP4)
  (S)-lactate + NAD(+) = pyruvate + NADH + H(+) [RHEA:23444]

Pathway: pyruvate fermentation to lactate (fermentation) in Neodiprion lecontei.
